Glycogen biosynthesis in Chryseobacterium panacisoli

Class: Glycan biosynthesis. Proteins placed by automatic annotation (unreviewed entries).

Member: starch synthase (EC 2.4.1.21). Genes: glgA (FW781_02585, A0A5D8ZX75)
  [(1->4)-alpha-D-glucosyl](n) + ADP-alpha-D-glucose = [(1->4)-alpha-D-glucosyl](n+1) + ADP + H(+) [RHEA:18189]
Other members. Genes: glgB (FW781_02590, A0A5D8ZZT5)
